L-leucine degradation in Anisakis simplex

Class: Amino-acid degradation. Proteins placed by automatic annotation (unreviewed entries).

Sub-pathway: (S)-3-hydroxy-3-methylglutaryl-CoA from 3-isovaleryl-CoA
Step 1 of 3: isovaleryl-CoA dehydrogenase (EC 1.3.8.4); short-chain acyl-CoA dehydrogenase (EC 1.3.8.1). Genes: ASIM_LOCUS11583 (A0A0M3JV73)
  3-methylbutanoyl-CoA + oxidized [electron-transfer flavoprotein] + H(+) = 3-methylbut-2-enoyl-CoA + reduced [electron-transfer flavoprotein] [RHEA:12276]
  hexanoyl-CoA + oxidized [electron-transfer flavoprotein] + H(+) = (2E)-hexenoyl-CoA + reduced [electron-transfer flavoprotein] [RHEA:43464]
  butanoyl-CoA + oxidized [electron-transfer flavoprotein] + H(+) = (2E)-butenoyl-CoA + reduced [electron-transfer flavoprotein] [RHEA:24004]
  pentanoyl-CoA + oxidized [electron-transfer flavoprotein] + H(+) = (2E)-pentenoyl-CoA + reduced [electron-transfer flavoprotein] [RHEA:43456]
Step 2 of 3: methylcrotonoyl-CoA carboxylase (EC 6.4.1.4). Genes: ASIM_LOCUS12060 (A0A158PNP6)
  3-methylbut-2-enoyl-CoA + hydrogencarbonate + ATP = 3-methyl-(2E)-glutaconyl-CoA + ADP + phosphate + H(+) [RHEA:13589]
